Protoheme biosynthesis in Podospora anserina S mat+

Class: Porphyrin-containing compound metabolism. Proteins placed by automatic annotation (unreviewed entries).

Sub-pathway: protoheme from protoporphyrin-IX
Step 1 of 1: protoporphyrin ferrochelatase (EC 4.98.1.1). Genes: B2B2B8
  heme b + 2 H(+) = protoporphyrin IX + Fe(2+) [RHEA:22584]
